L-histidine biosynthesis in Saliniradius amylolyticus

Class: Amino-acid biosynthesis. Proteins placed by automatic annotation (unreviewed entries).

Sub-pathway: L-histidine from 5-phospho-alpha-D-ribose 1-diphosphate
Step 1 of 9: ATP phosphoribosyltransferase (EC 2.4.2.17). Genes: hisG (HMF8227_00974, A0A2S2E376)
  1-(5-phospho-beta-D-ribosyl)-ATP + diphosphate = 5-phospho-alpha-D-ribose 1-diphosphate + ATP [RHEA:18473]
Step 3 of 9: phosphoribosyl-AMP cyclohydrolase (EC 3.5.4.19); phosphoribosyl-ATP diphosphatase (EC 3.6.1.31). Genes: hisI (HMF8227_00967, A0A2S2E2H3)
  1-(5-phospho-beta-D-ribosyl)-5'-AMP + H2O = 1-(5-phospho-beta-D-ribosyl)-5-[(5-phospho-beta-D-ribosylamino)methylideneamino]imidazole-4-carboxamide [RHEA:20049]
  1-(5-phospho-beta-D-ribosyl)-ATP + H2O = 1-(5-phospho-beta-D-ribosyl)-5'-AMP + diphosphate + H(+) [RHEA:22828]
Step 4 of 9: 1-(5-phosphoribosyl)-5-[(5-phosphoribosylamino)methylideneamino]imidazole-4-carboxamide isomerase (EC 5.3.1.16). Genes: hisA (HMF8227_00969, A0A2S2E1R5)
  1-(5-phospho-beta-D-ribosyl)-5-[(5-phospho-beta-D-ribosylamino)methylideneamino]imidazole-4-carboxamide = 5-[(5-phospho-1-deoxy-D-ribulos-1-ylimino)methylamino]-1-(5-phospho-beta-D-ribosyl)imidazole-4-carboxamide [RHEA:15469]
Step 5 of 9: imidazole glycerol-phosphate synthase (EC 4.3.2.10). Genes: hisF (HMF8227_00968, A0A2S2E1D6)
  5-[(5-phospho-1-deoxy-D-ribulos-1-ylimino)methylamino]-1-(5-phospho-beta-D-ribosyl)imidazole-4-carboxamide + L-glutamine = D-erythro-1-(imidazol-4-yl)glycerol 3-phosphate + 5-amino-1-(5-phospho-beta-D-ribosyl)imidazole-4-carboxamide + L-glutamate + H(+) [RHEA:24793]
Step 5 of 9: imidazole glycerol-phosphate synthase (EC 4.3.2.10); glutaminase (EC 3.5.1.2). Genes: hisH (HMF8227_00970, A0A2S2E1F3)
  5-[(5-phospho-1-deoxy-D-ribulos-1-ylimino)methylamino]-1-(5-phospho-beta-D-ribosyl)imidazole-4-carboxamide + L-glutamine = D-erythro-1-(imidazol-4-yl)glycerol 3-phosphate + 5-amino-1-(5-phospho-beta-D-ribosyl)imidazole-4-carboxamide + L-glutamate + H(+) [RHEA:24793]
  L-glutamine + H2O = L-glutamate + NH4(+) [RHEA:15889]
Step 6 of 9: imidazoleglycerol-phosphate dehydratase (EC 4.2.1.19); histidinol-phosphatase (EC 3.1.3.15). Genes: hisB (HMF8227_00971, A0A2S2E1F1)
  D-erythro-1-(imidazol-4-yl)glycerol 3-phosphate = 3-(imidazol-4-yl)-2-oxopropyl phosphate + H2O [RHEA:11040]
  L-histidinol phosphate + H2O = L-histidinol + phosphate [RHEA:14465]
Step 7 of 9: histidinol-phosphate transaminase (EC 2.6.1.9). Genes: hisC (HMF8227_00972, A0A2S2E1D7)
  L-histidinol phosphate + 2-oxoglutarate = 3-(imidazol-4-yl)-2-oxopropyl phosphate + L-glutamate [RHEA:23744]
Step 9 of 9: histidinol dehydrogenase (EC 1.1.1.23). Genes: hisD (HMF8227_00973, A0A2S2E1G1)
  L-histidinol + 2 NAD(+) + H2O = L-histidine + 2 NADH + 3 H(+) [RHEA:20641]
